Polyprenyl Metabolism in Mycobacterium peregrinum CSUR P2098
Subsystem of EMBL GEMs Mycobacterium peregrinum CSUR P2098, a genome-scale metabolic model of Mycobacterium peregrinum CSUR P2098. It holds 4 reactions and 1 gene.
The model file names no subsystems; reactions are grouped by the subsystem or pathway that their identifiers have in BiGG, VMH, KEGG or MetaCyc, so a group may be only a fragment of its pathway.

1. DCPDPS
   Farnesyl diphosphate + 7 Isopentenyl diphosphate → 7 Diphosphate + (E,E,E,E,E,E,E,Z,Z) Decaprenyl diphosphate  (cytosol)

2. UDPDPS2
   Isopentenyl diphosphate + (E,E,E,E,E,E,E,Z,Z) Decaprenyl diphosphate → Diphosphate + Undecaprenyl diphosphate  (cytosol)
   Genes: WP_055115411.1

3. Decaprenyl synthase, EC 2.5.1.91
   Farnesyl diphosphate + 7 Isopentenyl diphosphate → 7 Diphosphate + All trans Decaprenyl diphosphate  (cytosol)

4. Undecaprenyl-diphosphate synthase
   Isopentenyl diphosphate + All trans Decaprenyl diphosphate → Diphosphate + Undecaprenyl diphosphate  (cytosol)
   Genes: WP_055115411.1